Prephenate biosynthesis in Polycladomyces abyssicola

Class: Metabolic intermediate biosynthesis. Proteins placed by automatic annotation (unreviewed entries).

Sub-pathway: prephenate from chorismate
Step 1 of 1: chorismate mutase (EC 5.4.99.5). Genes: JIR001_15770 (A0A8D5ZKT1)
  chorismate = prephenate [RHEA:13897]
